Pathway: Phenylalanine metabolism - Campylobacter sputorum
KEGG pathway cspf00360
Organism: Campylobacter sputorum (Prokaryotes > Bacteria > Campylobacterota > Campylobacter)
The steps and any description are KEGG's general ones. This genome's genes are matched to them by orthology.
Class: Metabolism > Amino acid metabolism

[Reactions]
  Phenylpyruvate <=> L-Phenylalanine. L-Phenylalanine + 2-Oxoglutarate <=> Phenylpyruvate + L-Glutamate (R00694, EC 2.6.1.1, 2.6.1.9). Catalysed by aspartate aminotransferase: aspB (CSF_1139); histidinol-phosphate aminotransferase: hisC (CSF_1467).
  D-Phenylalanine <=> Phenylpyruvate. D-Phenylalanine + 2-Oxoglutarate <=> Phenylpyruvate + D-Glutamate (R01582, EC 2.6.1.21). Catalysed by D-alanine transaminase: CSF_0724.

[Compounds on the reference map, across all species]
Pyruvate; Acetyl-CoA; Succinate; L-Phenylalanine; L-Tyrosine; Acetaldehyde; Succinyl-CoA; Fumarate; Phenylpyruvate; trans-Cinnamate; Benzoyl-CoA; Phenylacetyl-CoA; 2-Hydroxy-2,4-pentadienoate; Phenylacetaldehyde; 4-Hydroxyphenylacetate; 3-(2-Hydroxyphenyl)propanoate; trans-2-Hydroxycinnamate; alpha-Oxo-benzeneacetic acid; 3-Oxoadipyl-CoA; D-Phenylalanine; 2-Phenylacetamide; 2-Hydroxy-3-phenylpropenoate; N-Acetyl-L-phenylalanine; 4-Hydroxy-2-oxopentanoate; 3-(2,3-Dihydroxyphenyl)propanoate; Phenylacetylglutamine; 2-Hydroxy-6-oxonona-2,4-diene-1,9-dioate; Phenethylamine; 3-Hydroxyphenylacetate; Phenylacetylglycine; Phenyllactate; Phenylpropanoate; 2-Hydroxyphenylacetate; Phenylethyl alcohol; 2,6-Dihydroxyphenylacetate; Phenylacetic acid; 3-(3-Hydroxyphenyl)propanoic acid; cis-3-(Carboxy-ethyl)-3,5-cyclo-hexadiene-1,2-diol; trans-3-Hydroxycinnamate; cis-3-(3-Carboxyethenyl)-3,5-cyclohexadiene-1,2-diol; trans-2,3-Dihydroxycinnamate; 2-Hydroxy-6-ketononatrienedioate; 5-Carboxy-2-pentenoyl-CoA; (3S)-3-Hydroxyadipyl-CoA; Phenylglyoxylyl-CoA; 3-Oxo-5,6-dehydrosuberyl-CoA; 3-Oxo-5,6-dehydrosuberyl-CoA semialdehyde; 2-Oxepin-2(3H)-ylideneacetyl-CoA; 2-(1,2-Epoxy-1,2-dihydrophenyl)acetyl-CoA

[Related pathways]
  Glycolysis / Gluconeogenesis; Citrate cycle (TCA cycle); Tyrosine metabolism; Phenylalanine, tyrosine and tryptophan biosynthesis
